Pyridoxal 5'-phosphate salvage in Sulfitobacter delicatus

Class: Cofactor metabolism. Proteins placed by automatic annotation (unreviewed entries).

Sub-pathway: pyridoxal 5'-phosphate from pyridoxine 5'-phosphate
Step 1 of 1: pyridoxal 5'-phosphate synthase (EC 1.4.3.5). Genes: pdxH (SAMN04489759_10445, A0A1G7QEP6)
  pyridoxine 5'-phosphate + O2 = pyridoxal 5'-phosphate + H2O2 [RHEA:15149]
  pyridoxamine 5'-phosphate + O2 + H2O = pyridoxal 5'-phosphate + H2O2 + NH4(+) [RHEA:15817]
